Cationic antimicrobial peptide (CAMP) resistance - Desulfitobacterium dehalogenans
KEGG pathway ddh01503
Organism: Desulfitobacterium dehalogenans (Prokaryotes > Bacteria > Clostridia > Desulfitobacterium)
Derived from the reference map by orthology, which does not show that the pathway is active here.
Class: Human Diseases > Drug resistance: antimicrobial

Cationic antimicrobial peptides (CAMPs) play an important role in host defense against microbial infection and are key components of the innate immune response. These are found among all classes of life ranging from prokaryotes to humans. In addition to the natural peptides, thousands of synthetic variants have been produced. CAMPs weaken the integrity of the bacterial inner and outer membranes and subsequently kill bacterial cells. On the other hand, bacteria have developed a number of mechanisms against CAMPs. These resistance mechanisms include decreased affinity to CAMPs by substitution of anionic cell surface constituents with cationic molecules; biosynthesis and crosslinking of cell envelope components; external trapping mechanisms that bind or neutralize the CAMPs by direct secretion of proteins, or the release of CAMPs binding molecules from the host cell surface; membrane efflux pumps; and production of peptidases.

[Interactions and regulation (reference wiring, genes placed by orthology)]
* Key: -> activation, -| inhibition, => induced expression, =| repressed expression, --- binding, -+- dissociation, ..> indirect effect, -/- lost interaction, ... state change.
* Desde_2702 [acrA]/Desde_3881 [acrA] --- Desde_2701 [acrB]/Desde_3880 [acrB]
* Desde_0141 [dltD] --- Desde_0139 [dltB]
* Desde_0140 [dltC] --- D-Alanine

[Genes]
* Desde_0060: N-acetylmuramoyl-L-alanine amidase [K01448; EC 3.5.1.28]
* Desde_0624: N-acetylmuramoyl-L-alanine amidase [K01448; EC 3.5.1.28]
* Desde_1861: N-acetylmuramoyl-L-alanine amidase [K01448; EC 3.5.1.28]
* Desde_2164: N-acetylmuramoyl-L-alanine amidase [K01448; EC 3.5.1.28]
* Desde_3852: N-acetylmuramoyl-L-alanine amidase [K01448; EC 3.5.1.28]
* Desde_0072: hypothetical protein [K19236]
* Desde_0974: trypsin-like serine protease with C-terminal PDZ domain [K04771; EC 3.4.21.107]
* Desde_4210: trypsin-like serine protease with C-terminal PDZ domain [K04771; EC 3.4.21.107]
* Desde_2702: RND family efflux transporter, MFP subunit [K03585]
* Desde_3881: RND family efflux transporter, MFP subunit [K03585]
* Desde_2701: cation/multidrug efflux pump [K18138]
* Desde_3880: cation/multidrug efflux pump [K18138]
* Desde_0138: D-alanine--poly(phosphoribitol) ligase, subunit 1 [K03367; EC 6.1.1.13]
* Desde_0139: D-alanyl-lipoteichoic acid biosynthesis protein DltB [K03739]
* Desde_0140: D-alanine--poly(phosphoribitol) ligase, subunit 2 [K14188; EC 6.1.1.13]
* Desde_0141: D-alanyl-lipoteichoic acid biosynthesis protein DltD [K03740]
